7-cyano-7-deazaguanine biosynthesis in Nibricoccus aquaticus

Class: Purine metabolism. Proteins placed by automatic annotation (unreviewed entries).

Member: 6-carboxytetrahydropterin synthase (EC 4.1.2.50). Genes: CMV30_10505 (A0A290QAY0), CMV30_18230 (A0A290QK59)
  7,8-dihydroneopterin 3'-triphosphate + H2O = 6-carboxy-5,6,7,8-tetrahydropterin + triphosphate + acetaldehyde + 2 H(+) [RHEA:27966]
Member: 7-carboxy-7-deazaguanine synthase (EC 4.3.99.3). Genes: queE (CMV30_08270, A0A290QC01)
  6-carboxy-5,6,7,8-tetrahydropterin + H(+) = 7-carboxy-7-carbaguanine + NH4(+) [RHEA:27974]
Member: 7-cyano-7-deazaguanine synthase (EC 6.3.4.20). Genes: queC (CMV30_08275, A0A290QBI1)
  7-carboxy-7-carbaguanine + NH4(+) + 2 ATP = 7-cyano-7-carbaguanine + 2 AMP + 2 diphosphate + 2 H(+) [RHEA:27982]
